Organism: Myripristis murdjan. Proteins placed by automatic annotation (unreviewed entries).

Member: dihydropyrimidine dehydrogenase (NADP(+)) (EC 1.3.1.2). Genes: dpydb (A0A668A919)
  5,6-dihydrouracil + NADP(+) = uracil + NADPH + H(+) [RHEA:18093]
  5,6-dihydrothymine + NADP(+) = thymine + NADPH + H(+) [RHEA:58284]

Pathway: beta-alanine biosynthesis (amino-acid biosynthesis) in Myripristis murdjan.
